Organism: Anaeromyxobacter diazotrophicus. Proteins placed by automatic annotation (unreviewed entries).

Sub-pathway: chorismate from D-erythrose 4-phosphate and phosphoenolpyruvate
Step 1 of 7: 3-deoxy-7-phosphoheptulonate synthase (EC 2.5.1.54). Genes: AMYX_07380 (A0A7I9VIZ7), aroG (AMYX_41110, A0A7I9VTB0)
  D-erythrose 4-phosphate + phosphoenolpyruvate + H2O = 7-phospho-2-dehydro-3-deoxy-D-arabino-heptonate + phosphate [RHEA:14717]
Step 3 of 7: 3-dehydroquinate dehydratase (EC 4.2.1.10). Genes: aroQ (AMYX_33140, A0A7I9VQ87)
  3-dehydroquinate = 3-dehydroshikimate + H2O [RHEA:21096]
Step 4 of 7: shikimate dehydrogenase (NADP(+)) (EC 1.1.1.25). Genes: aroE (AMYX_33180, A0A7I9VRL4)
  shikimate + NADP(+) = 3-dehydroshikimate + NADPH + H(+) [RHEA:17737]
Step 5 of 7: shikimate kinase (EC 2.7.1.71). Genes: aroK (AMYX_33160, A0A7I9VQA0)
  shikimate + ATP = 3-phosphoshikimate + ADP + H(+) [RHEA:13121]
Step 6 of 7: 3-phosphoshikimate 1-carboxyvinyltransferase (EC 2.5.1.19). Genes: aroA (AMYX_33190, A0A7I9VQP1)
  3-phosphoshikimate + phosphoenolpyruvate = 5-O-(1-carboxyvinyl)-3-phosphoshikimate + phosphate [RHEA:21256]
Step 7 of 7: chorismate synthase (EC 4.2.3.5). Genes: aroC (AMYX_33170, A0A7I9VQ77)
  5-O-(1-carboxyvinyl)-3-phosphoshikimate = chorismate + phosphate [RHEA:21020]

Pathway: chorismate biosynthesis (metabolic intermediate biosynthesis) in Anaeromyxobacter diazotrophicus.
